Organism: Oryza sativa Kitaake
Source: MapMan bin assignment (PLAZA 5.0)

Genes assigned to this bin (5):
OsKitaake01g001600, OsKitaake01g476200, OsKitaake03g398500, OsKitaake03g418200, OsKitaake11g183700

MapMan bin: Lipid metabolism > lipid degradation > phospholipase activities > phospholipase C activities > phospholipase C (nPLC)
Identifier: 5.7.2.3.1
Parent bin: Lipid metabolism > lipid degradation > phospholipase activities > phospholipase C activities
